A KEGG organism pathway
Organism: Flavobacterium acetivorans (Prokaryotes > Bacteria > Bacteroidota > Flavobacterium)
Derived from the reference map by orthology, which does not show that the pathway is active here.
Only part of this genome's gene assignments is listed here.

## Genes
* secA (LNP19_08060): preprotein translocase subunit SecA [K03070; EC 7.4.2.8]
* secE (LNP19_07445): preprotein translocase subunit SecE [K03073]
* secG (LNP19_07000): preprotein translocase subunit SecG [K03075]
* secY (LNP19_01825): preprotein translocase subunit SecY [K03076]
* ffh (LNP19_00985): signal recognition particle subunit SRP54 [K03106; EC 3.6.5.4]
* ftsY (LNP19_08185): fused signal recognition particle receptor [K03110]
* tatC (LNP19_01270): sec-independent protein translocase protein TatC [K03118]
* yajC (LNP19_07985): preprotein translocase subunit YajC [K03210]
* yidC (LNP19_14835): YidC/Oxa1 family membrane protein insertase [K03217]
* secDF (LNP19_15160): SecD/SecF fusion protein [K12257]
* LNP19_12755: TolC family protein [K12340]

The pathway described above: Bacterial secretion system - Flavobacterium acetivorans
KEGG pathway fav03070
Class: Environmental Information Processing > Membrane transport

Gram-negative bacteria secrete a wide range of proteins whose functions include biogenesis of organelles, such as pilli and flagella, nutrient acquisition, virulence, and efflux of drugs and other toxins. Six distinct secretion systems have been shown to mediate protein export through the inner and outer membranes of Gram-negative bacteria. These pathways are highly conserved throughout the Gram-negative bacterial species. In Gram-positive bacteria, secreted proteins are commonly translocated across the single membrane by the Sec pathway or the two-arginine (Tat) pathway.
